# Alanine, aspartate and glutamate metabolism - Stutzerimonas stutzeri CCUG 29243
KEGG pathway psc00250
Organism: Stutzerimonas stutzeri CCUG 29243 (Prokaryotes > Bacteria > other Gammaproteobacteria > Stutzerimonas)
The steps and any description are KEGG's general ones. This genome's genes are matched to them by orthology.
Class: Metabolism > Amino acid metabolism

[Reactions]
  4-Aminobutanoate <=> Succinate semialdehyde. 4-Aminobutanoate + 2-Oxoglutarate <=> Succinate semialdehyde + L-Glutamate (R01648, EC 2.6.1.19). Catalysed by 5-aminovalerate/4-aminobutyrate aminotransferase: A458_18305.
  Succinate semialdehyde => Succinate. Succinate semialdehyde + NAD+ + H2O <=> Succinate + NADH + H+ (R00713, EC 1.2.1.16). Catalysed by succinate-semialdehyde dehydrogenase / glutarate-semialdehyde dehydrogenase: A458_18285, A458_20865.
  Succinate semialdehyde => Succinate. Succinate semialdehyde + NADP+ + H2O <=> Succinate + NADPH + H+ (R00714, EC 1.2.1.16, 1.2.1.79). Catalysed by succinate-semialdehyde dehydrogenase / glutarate-semialdehyde dehydrogenase: A458_18285, A458_20865.
  L-Glutamate <=> Ammonia + 2-Oxoglutarate. L-Glutamate + NAD+ + H2O <=> 2-Oxoglutarate + Ammonia + NADH + H+ (R00243, EC 1.4.1.2). Catalysed by glutamate dehydrogenase: A458_12720.
  L-Glutamate <=> Ammonia + 2-Oxoglutarate. L-Glutamate + NADP+ + H2O <=> 2-Oxoglutarate + Ammonia + NADPH + H+ (R00248, EC 1.4.1.13, 1.4.1.4). Catalysed by glutamate dehydrogenase (NADP+): A458_17095; glutamate synthase (NADPH) large chain: gltB (A458_18575); glutamate synthase (NADPH) small chain: gltD (A458_18570).
  L-Glutamine + 2-Oxoglutarate => L-Glutamate. 2 L-Glutamate + NADP+ <=> L-Glutamine + 2-Oxoglutarate + NADPH + H+ (R00114, EC 1.4.1.13). Catalysed by glutamate synthase (NADPH) large chain: gltB; glutamate synthase (NADPH) small chain: gltD.
  L-Glutamate => L-Glutamine. ATP + L-Glutamate + Ammonia <=> ADP + Orthophosphate + L-Glutamine (R00253, EC 6.3.1.2). Catalysed by glutamine synthetase: A458_10845, A458_19660, A458_21100, A458_21110.
  L-Glutamine => Ammonia + L-Glutamate. L-Glutamine + H2O <=> L-Glutamate + Ammonia (R00256, EC 3.5.1.2, 6.3.5.5). Catalysed by glutaminase: A458_20335; carbamoyl-phosphate synthase large subunit: carB (A458_04080); carbamoyl-phosphate synthase small subunit: A458_04075.
  L-Glutamine => Carbamoyl phosphate. 2 ATP + L-Glutamine + HCO3- + H2O <=> 2 ADP + Orthophosphate + L-Glutamate + Carbamoyl phosphate (R00575, EC 6.3.5.5). Catalysed by carbamoyl-phosphate synthase large subunit: carB; carbamoyl-phosphate synthase small subunit: A458_04075.
  2-Oxoglutaramate => 2-Oxoglutarate. 2-Oxoglutaramate + H2O <=> 2-Oxoglutarate + Ammonia (R00269, EC 3.5.1.3). Catalysed by omega-amidase: A458_05525.
  L-Glutamine => D-Glucosamine 6-phosphate. L-Glutamine + D-Fructose 6-phosphate <=> L-Glutamate + D-Glucosamine 6-phosphate (R00768, EC 2.6.1.16). Catalysed by glutamine---fructose-6-phosphate transaminase (isomerizing): A458_21700.
  L-Glutamine => 5-Phosphoribosylamine. 5-Phosphoribosylamine + Diphosphate + L-Glutamate <=> L-Glutamine + 5-Phospho-alpha-D-ribose 1-diphosphate + H2O (R01072, EC 2.4.2.14). Catalysed by amidophosphoribosyltransferase: A458_11855.
  (S)-1-Pyrroline-5-carboxylate <=> L-Glutamate. (S)-1-Pyrroline-5-carboxylate + NAD+ + 2 H2O <=> L-Glutamate + NADH + H+ (R00707, EC 1.2.1.88). Catalysed by RHH-type transcriptional regulator, proline utilization regulon repressor / proline dehydrogenase / delta 1-pyrroline-5-carboxylate dehydrogenase: A458_05850.
  (S)-1-Pyrroline-5-carboxylate <=> L-Glutamate. (S)-1-Pyrroline-5-carboxylate + NADP+ + 2 H2O <=> L-Glutamate + NADPH + H+ (R00708, EC 1.2.1.88). Catalysed by RHH-type transcriptional regulator, proline utilization regulon repressor / proline dehydrogenase / delta 1-pyrroline-5-carboxylate dehydrogenase: A458_05850.
  L-Alanine <=> Pyruvate. L-Alanine + 2-Oxoglutarate <=> Pyruvate + L-Glutamate (R00258, EC 2.6.1.2). Catalysed by alanine-synthesizing transaminase: A458_13455.
  2-Oxosuccinamate => Oxaloacetate. 2-Oxosuccinamate + H2O <=> Oxaloacetate + Ammonia (R00348, EC 3.5.1.3). Catalysed by omega-amidase: A458_05525.
  L-Aspartate <=> Oxaloacetate. L-Aspartate + 2-Oxoglutarate <=> Oxaloacetate + L-Glutamate (R00355, EC 2.6.1.1). Catalysed by aspartate aminotransferase: A458_03630.
  L-Aspartate => Oxaloacetate. L-Aspartate + H2O + Oxygen <=> Oxaloacetate + Ammonia + Hydrogen peroxide (R00357, EC 1.4.3.16). Catalysed by L-aspartate oxidase: A458_05745.
  L-Asparagine => L-Aspartate. L-Asparagine + H2O <=> L-Aspartate + Ammonia (R00485, EC 3.5.1.1). Catalysed by L-asparaginase: A458_20320.
  L-Aspartate => Fumarate. L-Aspartate <=> Fumarate + Ammonia (R00490, EC 4.3.1.1). Catalysed by aspartate ammonia-lyase: aspA (A458_20285).
  L-Aspartate <=> L-Asparagine. ATP + L-Aspartate + L-Glutamine + H2O <=> AMP + Diphosphate + L-Asparagine + L-Glutamate (R00578, EC 6.3.5.4). Catalysed by asparagine synthase (glutamine-hydrolysing): A458_07645.
  L-Aspartate => N6-(1,2-Dicarboxyethyl)-AMP. GTP + IMP + L-Aspartate <=> GDP + Orthophosphate + N6-(1,2-Dicarboxyethyl)-AMP (R01135, EC 6.3.4.4). Catalysed by adenylosuccinate synthase: A458_03135.
  N6-(1,2-Dicarboxyethyl)-AMP => Fumarate. N6-(1,2-Dicarboxyethyl)-AMP <=> Fumarate + AMP (R01083, EC 4.3.2.2). Catalysed by adenylosuccinate lyase: A458_09255.
  L-Aspartate => N-Carbamoyl-L-aspartate. Carbamoyl phosphate + L-Aspartate <=> Orthophosphate + N-Carbamoyl-L-aspartate (R01397, EC 2.1.3.2). Catalysed by aspartate carbamoyltransferase catalytic subunit: pyrB (A458_01510).
  L-Aspartate => N-(L-Arginino)succinate. ATP + L-Citrulline + L-Aspartate <=> AMP + Diphosphate + N-(L-Arginino)succinate (R01954, EC 6.3.4.5). Catalysed by argininosuccinate synthase: A458_05650.
  N-(L-Arginino)succinate => Fumarate. N-(L-Arginino)succinate <=> Fumarate + L-Arginine (R01086, EC 4.3.2.1). Catalysed by argininosuccinate lyase: A458_18780.
